Organism: Juglans regia. Proteins placed by automatic annotation (unreviewed entries).

Sub-pathway: L-glutamate from 2-oxoglutarate and L-glutamine (NAD(+) route)
Step 1 of 1: glutamate synthase (NADH) (EC 1.4.1.14). Genes: LOC109004582 (A0A2I4G481), LOC109013214 (A0A2I4H3N4)
  2 L-glutamate + NAD(+) = L-glutamine + 2-oxoglutarate + NADH + H(+) [RHEA:13753]

Pathway: L-glutamate biosynthesis via GLT pathway (amino-acid biosynthesis) in Juglans regia.
